Pathway: Toll and Imd signaling pathway - Lycorma delicatula (spotted lanternfly)
KEGG pathway lda04624
Organism: Lycorma delicatula (spotted lanternfly) (Eukaryotes > Animals > Insects > other Insecta)
Genes are placed on KEGG's reference pathway by orthology. The organism may not use every step.
Only part of this genome's gene assignments is listed here.
Class: Organismal Systems > Immune system

[Interactions and regulation (reference wiring, genes placed by orthology)]
- 142329505 [PGRP] binds 142331309 [GNBP1]/142331665 [GNBP1].
- 142319055 [IRAK4] binds Myd88 and pll.
- pll activates cact by phosphorylation.
- slmb activates cact by ubiquitination.
- Duox activates Hydrogen peroxide.
- Mekk1 activates lic by phosphorylation.
- lic activates 142321350 [P38] by phosphorylation.
- 142321350 [P38] activates Atf-2 by phosphorylation.
- eff binds Uev1A and 142327297 [BIRC2_3].
- Uev1A binds 142321421 [UBE2N].
- 142327297 [BIRC2_3] binds 142321421 [UBE2N].
- 142327297 [BIRC2_3] binds Dredd (ubiquitination).
- Dredd binds Fadd.
- 142328259 [MAP3K7] activates 142328037 [MAP2K7] by phosphorylation.
- 142328259 [MAP3K7] binds 142334065 [MAP3K7IP2].

[Genes]
- 142329505: peptidoglycan recognition protein-like [K01446]
- Fadd (142330845): FAS-associated death domain protein [K02373]
- slmb (142325362): F-box and WD-40 domain protein 1/11 [K03362]
- Dredd (142318867): caspase 8 [K04398; EC 3.4.22.61]
- 142334065: TAK1-binding protein 2 [K04404]
- 142328259: mitogen-activated protein kinase kinase kinase 7 [K04427; EC 2.7.11.25]
- Mekk1 (142321434): mitogen-activated protein kinase kinase kinase 4 [K04428; EC 2.7.11.25]
- 142328037: mitogen-activated protein kinase kinase 7 [K04431; EC 2.7.12.2]
- lic (142330544): mitogen-activated protein kinase kinase 3 [K04432; EC 2.7.12.2]
- 142321350: p38 MAP kinase [K04441; EC 2.7.11.24]
- 142321427: transcription factor AP-1 [K04448]
- Atf-2 (142323529): cyclic AMP-dependent transcription factor ATF-2 [K04450]
- Myd88 (142326435): myeloid differentiation primary response protein MyD88 [K04729]
- pll (142321908): interleukin-1 receptor-associated kinase 1 [K04730; EC 2.7.11.1]
- 142319055: interleukin-1 receptor-associated kinase 4 [K04733; EC 2.7.11.1]
- cact (142326276): NF-kappa-B inhibitor alpha [K04734]
- eff (142322377): ubiquitin-conjugating enzyme E2 D [K06689; EC 2.3.2.23]
- IKKbeta (142331181): inhibitor of nuclear factor kappa-B kinase subunit beta [K07209; EC 2.7.11.10]
- kay (142325322): fos-like antigen, invertebrate [K09031]
- 142321421: ubiquitin-conjugating enzyme E2 N [K10580; EC 2.3.2.23]
- Uev1A (142327120): ubiquitin-conjugating enzyme E2 variant [K10704]
- Duox (142333724): dual oxidase [K13411; EC 1.6.3.1, 1.11.1.-]
- 142327297: baculoviral IAP repeat-containing protein 2/3 [K16060]
- 142331214: protein spaetzle 5-like [K20694]
- 142331309: beta-1,3-glucan-binding protein-like [K20697]
- 142331665: beta-1,3-glucan-binding protein-like isoform X1 [K20697]
- casp (142322048): FAS-associated factor 1 [K20703]
- 142323077: peptidoglycan-recognition protein LB [K24076; EC 3.5.1.28]
- 142329504: peptidoglycan-recognition protein LF [K24077]
